Fatty acid biosynthesis - Cronobacter muytjensii
KEGG pathway cmw00061
Organism: Cronobacter muytjensii (Prokaryotes > Bacteria > Enterobacteria > Cronobacter)
Derived from the reference map by orthology, which does not show that the pathway is active here.
Class: Metabolism > Lipid metabolism

Fatty acid biosynthesis, elongation (module M00083, complete in this genome):
(1) Acetyl-[acyl-carrier protein] + Malonyl-[acyl-carrier protein] => Acetoacetyl-[acp]. Acetyl-[acyl-carrier protein] + Malonyl-[acyl-carrier protein] <=> Acetoacetyl-[acp] + CO2 + Acyl-carrier protein (R04355, EC 2.3.1.179, 2.3.1.41). Catalysed by 3-oxoacyl-[acyl-carrier-protein] synthase I: AFK63_04425; 3-oxoacyl-[acyl-carrier-protein] synthase II: AFK63_10910.
(2) Acetoacetyl-[acp] <=> (3R)-3-Hydroxybutanoyl-[acyl-carrier protein]. (3R)-3-Hydroxybutanoyl-[acyl-carrier protein] + NADP+ <=> Acetoacetyl-[acp] + NADPH + H+ (R04533, EC 1.1.1.100). Catalysed by 3-oxoacyl-[acyl-carrier protein] reductase: AFK63_05950, AFK63_05955, fabG (AFK63_10920).
(3) (3R)-3-Hydroxybutanoyl-[acyl-carrier protein] <=> But-2-enoyl-[acyl-carrier protein]. (3R)-3-Hydroxybutanoyl-[acyl-carrier protein] <=> But-2-enoyl-[acyl-carrier protein] + H2O (R04428, EC 4.2.1.59). Catalysed by 3-hydroxyacyl-[acyl-carrier protein] dehydratase / trans-2-decenoyl-[acyl-carrier protein] isomerase: AFK63_11445; 3-hydroxyacyl-[acyl-carrier-protein] dehydratase: AFK63_14565.
(4) But-2-enoyl-[acyl-carrier protein] <=> Butyryl-[acp]. Butyryl-[acp] + NAD+ <=> But-2-enoyl-[acyl-carrier protein] + NADH + H+ (R04429, EC 1.3.1.9). Catalysed by enoyl-[acyl-carrier protein] reductase I: AFK63_07685. Alternatively: Butyryl-[acp] + NADP+ <=> But-2-enoyl-[acyl-carrier protein] + NADPH + H+ (R04430, EC 1.3.1.10). Catalysed by enoyl-[acyl-carrier protein] reductase I: AFK63_07685.
(5) Butyryl-[acp] + Malonyl-[acyl-carrier protein] => 3-Oxohexanoyl-[acp]. Butyryl-[acp] + Malonyl-[acyl-carrier protein] <=> 3-Oxohexanoyl-[acp] + CO2 + Acyl-carrier protein (R04952, EC 2.3.1.179, 2.3.1.41). Catalysed by 3-oxoacyl-[acyl-carrier-protein] synthase I: AFK63_04425; 3-oxoacyl-[acyl-carrier-protein] synthase II: AFK63_10910.
(6) 3-Oxohexanoyl-[acp] <=> (3R)-3-Hydroxyhexanoyl-[acyl-carrier protein]. (3R)-3-Hydroxyhexanoyl-[acyl-carrier protein] + NADP+ <=> 3-Oxohexanoyl-[acp] + NADPH + H+ (R04953, EC 1.1.1.100). Catalysed by 3-oxoacyl-[acyl-carrier protein] reductase: AFK63_05950, AFK63_05955, fabG.
(7) (3R)-3-Hydroxyhexanoyl-[acyl-carrier protein] <=> trans-Hex-2-enoyl-[acp]. (3R)-3-Hydroxyhexanoyl-[acyl-carrier protein] <=> trans-Hex-2-enoyl-[acp] + H2O (R04954, EC 4.2.1.59). Catalysed by 3-hydroxyacyl-[acyl-carrier protein] dehydratase / trans-2-decenoyl-[acyl-carrier protein] isomerase: AFK63_11445; 3-hydroxyacyl-[acyl-carrier-protein] dehydratase: AFK63_14565.
(8) trans-Hex-2-enoyl-[acp] <=> Hexanoyl-[acp]. Hexanoyl-[acp] + NAD+ <=> trans-Hex-2-enoyl-[acp] + NADH + H+ (R04955, EC 1.3.1.9). Catalysed by enoyl-[acyl-carrier protein] reductase I: AFK63_07685. Alternatively: Hexanoyl-[acp] + NADP+ <=> trans-Hex-2-enoyl-[acp] + NADPH + H+ (R04956, EC 1.3.1.10). Catalysed by enoyl-[acyl-carrier protein] reductase I: AFK63_07685.
(9) Hexanoyl-[acp] + Malonyl-[acyl-carrier protein] => 3-Oxooctanoyl-[acp]. Hexanoyl-[acp] + Malonyl-[acyl-carrier protein] <=> 3-Oxooctanoyl-[acp] + CO2 + Acyl-carrier protein (R04957, EC 2.3.1.179, 2.3.1.41). Catalysed by 3-oxoacyl-[acyl-carrier-protein] synthase I: AFK63_04425; 3-oxoacyl-[acyl-carrier-protein] synthase II: AFK63_10910.
(10) 3-Oxooctanoyl-[acp] <=> (3R)-3-Hydroxyoctanoyl-[acyl-carrier protein]. (3R)-3-Hydroxyoctanoyl-[acyl-carrier protein] + NADP+ <=> 3-Oxooctanoyl-[acp] + NADPH + H+ (R04536, EC 1.1.1.100). Catalysed by 3-oxoacyl-[acyl-carrier protein] reductase: AFK63_05950, AFK63_05955, fabG.
(11) (3R)-3-Hydroxyoctanoyl-[acyl-carrier protein] <=> trans-Oct-2-enoyl-[acp]. (3R)-3-Hydroxyoctanoyl-[acyl-carrier protein] <=> trans-Oct-2-enoyl-[acp] + H2O (R04537, EC 4.2.1.59). Catalysed by 3-hydroxyacyl-[acyl-carrier protein] dehydratase / trans-2-decenoyl-[acyl-carrier protein] isomerase: AFK63_11445; 3-hydroxyacyl-[acyl-carrier-protein] dehydratase: AFK63_14565.
(12) trans-Oct-2-enoyl-[acp] <=> Octanoyl-[acp]. Octanoyl-[acp] + NAD+ <=> trans-Oct-2-enoyl-[acp] + NADH + H+ (R04958, EC 1.3.1.9). Catalysed by enoyl-[acyl-carrier protein] reductase I: AFK63_07685. Alternatively: Octanoyl-[acp] + NADP+ <=> trans-Oct-2-enoyl-[acp] + NADPH + H+ (R04959, EC 1.3.1.10). Catalysed by enoyl-[acyl-carrier protein] reductase I: AFK63_07685.
(13) Octanoyl-[acp] + Malonyl-[acyl-carrier protein] => 3-Oxodecanoyl-[acp]. Octanoyl-[acp] + Malonyl-[acyl-carrier protein] <=> 3-Oxodecanoyl-[acp] + CO2 + Acyl-carrier protein (R04960, EC 2.3.1.179, 2.3.1.41). Catalysed by 3-oxoacyl-[acyl-carrier-protein] synthase I: AFK63_04425; 3-oxoacyl-[acyl-carrier-protein] synthase II: AFK63_10910.
(14) 3-Oxodecanoyl-[acp] <=> (3R)-3-Hydroxydecanoyl-[acyl-carrier protein]. (3R)-3-Hydroxydecanoyl-[acyl-carrier protein] + NADP+ <=> 3-Oxodecanoyl-[acp] + NADPH (R04534, EC 1.1.1.100). Catalysed by 3-oxoacyl-[acyl-carrier protein] reductase: AFK63_05950, AFK63_05955, fabG.
(15) (3R)-3-Hydroxydecanoyl-[acyl-carrier protein] <=> trans-Dec-2-enoyl-[acp]. (3R)-3-Hydroxydecanoyl-[acyl-carrier protein] <=> trans-Dec-2-enoyl-[acp] + H2O (R04535, EC 4.2.1.59). Catalysed by 3-hydroxyacyl-[acyl-carrier protein] dehydratase / trans-2-decenoyl-[acyl-carrier protein] isomerase: AFK63_11445; 3-hydroxyacyl-[acyl-carrier-protein] dehydratase: AFK63_14565.
(16) trans-Dec-2-enoyl-[acp] <=> Decanoyl-[acp]. Decanoyl-[acp] + NAD+ <=> trans-Dec-2-enoyl-[acp] + NADH + H+ (R04961, EC 1.3.1.9). Catalysed by enoyl-[acyl-carrier protein] reductase I: AFK63_07685. Alternatively: Decanoyl-[acp] + NADP+ <=> trans-Dec-2-enoyl-[acp] + NADPH + H+ (R04962, EC 1.3.1.10). Catalysed by enoyl-[acyl-carrier protein] reductase I: AFK63_07685.
(17) Decanoyl-[acp] + Malonyl-[acyl-carrier protein] => 3-Oxododecanoyl-[acp]. Decanoyl-[acp] + Malonyl-[acyl-carrier protein] <=> 3-Oxododecanoyl-[acp] + CO2 + Acyl-carrier protein (R04963, EC 2.3.1.179, 2.3.1.41). Catalysed by 3-oxoacyl-[acyl-carrier-protein] synthase I: AFK63_04425; 3-oxoacyl-[acyl-carrier-protein] synthase II: AFK63_10910.
(18) 3-Oxododecanoyl-[acp] <=> (3R)-3-Hydroxydodecanoyl-[acyl-carrier protein]. (3R)-3-Hydroxydodecanoyl-[acyl-carrier protein] + NADP+ <=> 3-Oxododecanoyl-[acp] + NADPH + H+ (R04964, EC 1.1.1.100). Catalysed by 3-oxoacyl-[acyl-carrier protein] reductase: AFK63_05950, AFK63_05955, fabG.
(19) (3R)-3-Hydroxydodecanoyl-[acyl-carrier protein] <=> trans-Dodec-2-enoyl-[acp]. (3R)-3-Hydroxydodecanoyl-[acyl-carrier protein] <=> trans-Dodec-2-enoyl-[acp] + H2O (R04965, EC 4.2.1.59). Catalysed by 3-hydroxyacyl-[acyl-carrier protein] dehydratase / trans-2-decenoyl-[acyl-carrier protein] isomerase: AFK63_11445; 3-hydroxyacyl-[acyl-carrier-protein] dehydratase: AFK63_14565.
(20) trans-Dodec-2-enoyl-[acp] <=> Dodecanoyl-[acyl-carrier protein]. Dodecanoyl-[acyl-carrier protein] + NAD+ <=> trans-Dodec-2-enoyl-[acp] + NADH + H+ (R04724, EC 1.3.1.9). Catalysed by enoyl-[acyl-carrier protein] reductase I: AFK63_07685. Alternatively: Dodecanoyl-[acyl-carrier protein] + NADP+ <=> trans-Dodec-2-enoyl-[acp] + NADPH + H+ (R04725, EC 1.3.1.10). Catalysed by enoyl-[acyl-carrier protein] reductase I: AFK63_07685.
(21) Dodecanoyl-[acyl-carrier protein] + Malonyl-[acyl-carrier protein] => 3-Oxotetradecanoyl-[acp]. Dodecanoyl-[acyl-carrier protein] + Malonyl-[acyl-carrier protein] <=> 3-Oxotetradecanoyl-[acp] + CO2 + Acyl-carrier protein (R04726, EC 2.3.1.179, 2.3.1.41). Catalysed by 3-oxoacyl-[acyl-carrier-protein] synthase I: AFK63_04425; 3-oxoacyl-[acyl-carrier-protein] synthase II: AFK63_10910.
(22) 3-Oxotetradecanoyl-[acp] <=> (3R)-3-Hydroxytetradecanoyl-[acyl-carrier protein]. (3R)-3-Hydroxytetradecanoyl-[acyl-carrier protein] + NADP+ <=> 3-Oxotetradecanoyl-[acp] + NADPH + H+ (R04566, EC 1.1.1.100). Catalysed by 3-oxoacyl-[acyl-carrier protein] reductase: AFK63_05950, AFK63_05955, fabG.
(23) (3R)-3-Hydroxytetradecanoyl-[acyl-carrier protein] <=> trans-Tetradec-2-enoyl-[acp]. (3R)-3-Hydroxytetradecanoyl-[acyl-carrier protein] <=> trans-Tetradec-2-enoyl-[acp] + H2O (R04568, EC 4.2.1.59). Catalysed by 3-hydroxyacyl-[acyl-carrier protein] dehydratase / trans-2-decenoyl-[acyl-carrier protein] isomerase: AFK63_11445; 3-hydroxyacyl-[acyl-carrier-protein] dehydratase: AFK63_14565.
(24) trans-Tetradec-2-enoyl-[acp] <=> Tetradecanoyl-[acp]. Tetradecanoyl-[acp] + NAD+ <=> trans-Tetradec-2-enoyl-[acp] + NADH + H+ (R04966, EC 1.3.1.9). Catalysed by enoyl-[acyl-carrier protein] reductase I: AFK63_07685. Alternatively: Tetradecanoyl-[acp] + NADP+ <=> trans-Tetradec-2-enoyl-[acp] + NADPH + H+ (R04967, EC 1.3.1.10). Catalysed by enoyl-[acyl-carrier protein] reductase I: AFK63_07685.
(25) Tetradecanoyl-[acp] + Malonyl-[acyl-carrier protein] => 3-Oxohexadecanoyl-[acp]. Tetradecanoyl-[acp] + Malonyl-[acyl-carrier protein] <=> 3-Oxohexadecanoyl-[acp] + CO2 + Acyl-carrier protein (R04968, EC 2.3.1.179, 2.3.1.41). Catalysed by 3-oxoacyl-[acyl-carrier-protein] synthase I: AFK63_04425; 3-oxoacyl-[acyl-carrier-protein] synthase II: AFK63_10910.
(26) 3-Oxohexadecanoyl-[acp] <=> (3R)-3-Hydroxypalmitoyl-[acyl-carrier protein]. (3R)-3-Hydroxypalmitoyl-[acyl-carrier protein] + NADP+ <=> 3-Oxohexadecanoyl-[acp] + NADPH + H+ (R04543, EC 1.1.1.100). Catalysed by 3-oxoacyl-[acyl-carrier protein] reductase: AFK63_05950, AFK63_05955, fabG.
(27) (3R)-3-Hydroxypalmitoyl-[acyl-carrier protein] <=> trans-Hexadec-2-enoyl-[acp]. (3R)-3-Hydroxypalmitoyl-[acyl-carrier protein] <=> trans-Hexadec-2-enoyl-[acp] + H2O (R04544, EC 4.2.1.59). Catalysed by 3-hydroxyacyl-[acyl-carrier protein] dehydratase / trans-2-decenoyl-[acyl-carrier protein] isomerase: AFK63_11445; 3-hydroxyacyl-[acyl-carrier-protein] dehydratase: AFK63_14565.
(28) trans-Hexadec-2-enoyl-[acp] <=> Hexadecanoyl-[acp]. Hexadecanoyl-[acp] + NAD+ <=> trans-Hexadec-2-enoyl-[acp] + NADH + H+ (R04969, EC 1.3.1.9). Catalysed by enoyl-[acyl-carrier protein] reductase I: AFK63_07685. Alternatively: Hexadecanoyl-[acp] + NADP+ <=> trans-Hexadec-2-enoyl-[acp] + NADPH + H+ (R04970, EC 1.3.1.10). Catalysed by enoyl-[acyl-carrier protein] reductase I: AFK63_07685.

Fatty acid biosynthesis, initiation (module M00082, complete in this genome):
(1) Acetyl-CoA <=> Malonyl-CoA. ATP + Acetyl-CoA + HCO3- <=> ADP + Orthophosphate + Malonyl-CoA (R00742, EC 6.4.1.2). Catalysed by acetyl-CoA carboxylase, biotin carboxylase subunit: AFK63_16750; acetyl-CoA carboxylase carboxyl transferase subunit alpha: AFK63_14540; acetyl-CoA carboxylase carboxyl transferase subunit beta: AFK63_04460; acetyl-CoA carboxylase biotin carboxyl carrier protein: AFK63_16745.
(2) Malonyl-CoA => Malonyl-[acyl-carrier protein]. Malonyl-CoA + Acyl-carrier protein <=> CoA + Malonyl-[acyl-carrier protein] (R01626, EC 2.3.1.39). Catalysed by [acyl-carrier-protein] S-malonyltransferase: AFK63_10925.
(3) From the substrate of step 1: Acetyl-CoA => Acetyl-[acyl-carrier protein]. Reaction R01624. No gene is listed for this step.
(4) Acetyl-[acyl-carrier protein] + Malonyl-[acyl-carrier protein] => Acetoacetyl-[acp]. Reaction R04355 (AFK63_04425, AFK63_10910), as in step 1 of module M00083.
  Alternative to steps 3-4: Acetyl-CoA + Malonyl-[acyl-carrier protein] => Acetoacetyl-[acp]. Acetyl-CoA + Malonyl-[acyl-carrier protein] <=> Acetoacetyl-[acp] + CoA + CO2 (R10707, EC 2.3.1.180). Catalysed by 3-oxoacyl-[acyl-carrier-protein] synthase III: AFK63_06895, AFK63_10930.

Further reactions:
  Hexadecanoic acid => Palmitoyl-CoA. ATP + Hexadecanoic acid + CoA <=> AMP + Palmitoyl-CoA + Diphosphate (R01280, EC 6.2.1.3). Catalysed by long-chain-fatty-acid---CoA ligase: AFK63_05970, AFK63_06955.
  Acyl-[acyl-carrier protein] + Malonyl-[acyl-carrier protein] => 3-Oxoacyl-[acyl-carrier protein]. Acyl-[acyl-carrier protein] + Malonyl-[acyl-carrier protein] <=> 3-Oxoacyl-[acyl-carrier protein] + CO2 + Acyl-carrier protein (R02768, EC 2.3.1.179, 2.3.1.41). Catalysed by 3-oxoacyl-[acyl-carrier-protein] synthase I: AFK63_04425; 3-oxoacyl-[acyl-carrier-protein] synthase II: AFK63_10910.
  3-Oxoacyl-[acyl-carrier protein] <=> (3R)-3-Hydroxyacyl-[acyl-carrier protein]. (3R)-3-Hydroxyacyl-[acyl-carrier protein] + NADP+ <=> 3-Oxoacyl-[acyl-carrier protein] + NADPH + H+ (R02767, EC 1.1.1.100). Catalysed by 3-oxoacyl-[acyl-carrier protein] reductase: AFK63_05950, AFK63_05955, fabG.
  (3R)-3-Hydroxyacyl-[acyl-carrier protein] <=> trans-2,3-Dehydroacyl-[acyl-carrier protein]. (3R)-3-Hydroxyacyl-[acyl-carrier protein] <=> trans-2,3-Dehydroacyl-[acyl-carrier protein] + H2O (R10208, EC 4.2.1.59). Catalysed by 3-hydroxyacyl-[acyl-carrier protein] dehydratase / trans-2-decenoyl-[acyl-carrier protein] isomerase: AFK63_11445; 3-hydroxyacyl-[acyl-carrier-protein] dehydratase: AFK63_14565.
  trans-2,3-Dehydroacyl-[acyl-carrier protein] <=> Acyl-[acyl-carrier protein]. Acyl-[acyl-carrier protein] + NAD+ <=> trans-2,3-Dehydroacyl-[acyl-carrier protein] + NADH + H+ (R01403, EC 1.3.1.9). Catalysed by enoyl-[acyl-carrier protein] reductase I: AFK63_07685.
  trans-2,3-Dehydroacyl-[acyl-carrier protein] <=> Acyl-[acyl-carrier protein]. Acyl-[acyl-carrier protein] + NADP+ <=> trans-2,3-Dehydroacyl-[acyl-carrier protein] + NADPH + H+ (R01404, EC 1.3.1.10). Catalysed by enoyl-[acyl-carrier protein] reductase I: AFK63_07685.
  Hexadecanoyl-[acp] + Malonyl-[acyl-carrier protein] => 3-Oxostearoyl-[acp]. Hexadecanoyl-[acp] + Malonyl-[acyl-carrier protein] <=> 3-Oxostearoyl-[acp] + Acyl-carrier protein + CO2 (R07762, EC 2.3.1.179, 2.3.1.41). Catalysed by 3-oxoacyl-[acyl-carrier-protein] synthase I: AFK63_04425; 3-oxoacyl-[acyl-carrier-protein] synthase II: AFK63_10910.
  3-Oxostearoyl-[acp] <=> (3R)-3-Hydroxyoctadecanoyl-[acyl-carrier protein]. 3-Oxostearoyl-[acp] + NADPH + H+ <=> (3R)-3-Hydroxyoctadecanoyl-[acyl-carrier protein] + NADP+ (R07763, EC 1.1.1.100). Catalysed by 3-oxoacyl-[acyl-carrier protein] reductase: AFK63_05950, AFK63_05955, fabG.
  (3R)-3-Hydroxyoctadecanoyl-[acyl-carrier protein] <=> (2E)-Octadecenoyl-[acp]. (3R)-3-Hydroxyoctadecanoyl-[acyl-carrier protein] <=> (2E)-Octadecenoyl-[acp] + H2O (R07764, EC 2.3.1.-, 4.2.1.-). Catalysed by 3-hydroxyacyl-[acyl-carrier-protein] dehydratase: AFK63_14565.
  (2E)-Octadecenoyl-[acp] <=> Octadecanoyl-[acyl-carrier protein]. (2E)-Octadecenoyl-[acp] + NADH + H+ <=> Octadecanoyl-[acyl-carrier protein] + NAD+ (R07765, EC 1.3.1.9). Catalysed by enoyl-[acyl-carrier protein] reductase I: AFK63_07685.
  trans-Dec-2-enoyl-[acp] <=> cis-Dec-3-enoyl-[acp] (R07639, EC 5.3.3.14). Catalysed by 3-hydroxyacyl-[acyl-carrier protein] dehydratase / trans-2-decenoyl-[acyl-carrier protein] isomerase: AFK63_11445.
  Long-chain fatty acid => Long-chain acyl-CoA. ATP + Long-chain fatty acid + CoA <=> AMP + Diphosphate + Long-chain acyl-CoA (R00390, EC 6.2.1.3). Catalysed by long-chain-fatty-acid---CoA ligase: AFK63_05970, AFK63_06955.

Other genes on the map:
  AFK63_10915: acyl carrier protein [K02078]

Modules complete in this genome:
  beta-Oxidation, acyl-CoA synthesis (M00086)
  Fatty acid biosynthesis, initiation (M00082)
  Fatty acid biosynthesis, elongation (M00083)
